Lysine degradation in Pseudomonas koreensis
Subsystem of KBase model GCF_001605965.1, a genome-scale metabolic model of Pseudomonas koreensis. It holds 9 reactions and 13 genes.
The model file names no subsystems; reactions are grouped by the subsystem or pathway that their identifiers have in BiGG, VMH, KEGG or MetaCyc, so a group may be only a fragment of its pathway.

reaction | equation | compartment | EC | gene rule | PMID
rxn01729_c0: glutarate-semialdehyde:NAD+ oxidoreductase | H2O + NAD + 5-Oxopentanoate -> NADH + 2 H+ + Glutarate | cytosol | 1.2.1.20 | AYO71_RS03755 and AYO71_RS16550 | -
rxn02916_c0: 6-Amino-2-oxohexanoate cyclation | 2-Oxo-6-aminocaproate -> H2O + H+ + delta1-Piperideine-2-carboxylate | cytosol | - | - | -
rxn01579_c0: L-Pipecolate:NADP+ 2-oxidoreductase | NADP + L-Pipecolate <-> NADPH + 2 H+ + delta1-Piperideine-2-carboxylate | cytosol | 1.5.1.1, 1.5.1.21 | AYO71_RS16070 | -
rxn01578_c0: L-Pipecolate:NAD+ 2-oxidoreductase | NAD + L-Pipecolate <-> NADH + 2 H+ + delta1-Piperideine-2-carboxylate | cytosol | 1.5.1.1, 1.5.1.21 | AYO71_RS16070 | -
rxn01580_c0: L-Pipecolate:oxygen 1,6-oxidoreductase | O2 + L-Pipecolate -> H2O2 + H+ + delta1-Piperideine-6-L-carboxylate | cytosol | 1.5.3.7 | AYO71_RS05555 | -
rxn00868_c0: Butanoyl-CoA:(acceptor) 2,3-oxidoreductase | NADH + H+ + Crotonyl-CoA -> NAD + Butyryl-CoA | cytosol | 1.3.1.44, 1.3.8.1 | AYO71_RS16640 and AYO71_RS16400 and AYO71_RS25370 and AYO71_RS22915 and AYO71_RS11990 and AYO71_RS16390 | -
rxn00312_c0: L-Lysine:oxygen 2-oxidoreductase (decarboxylating) | O2 + L-Lysine -> H2O + CO2 + 5-Aminopentanamide | cytosol | 1.13.12.2 | AYO71_RS27665 | -
rxn01630_c0: 5-Aminopentanamide amidohydrolase | H2O + 5-Aminopentanamide -> NH3 + 5-Aminopentanoate | cytosol | 3.5.1.30 | AYO71_RS27670 | -
rxn01662_c0: N6-(L-1,3-Dicarboxypropyl)-L-lysine:NAD+ oxidoreductase | H2O + NAD + Saccharopine <-> NADH + L-Glutamate + H+ + 2-Aminoadipate 6-semialdehyde | cytosol | 1.5.1.9 | AYO71_RS14435 | -

Genes: AYO71_RS03755, AYO71_RS16550, AYO71_RS16070, AYO71_RS05555, AYO71_RS16640, AYO71_RS16400, AYO71_RS25370, AYO71_RS22915, AYO71_RS11990, AYO71_RS16390, AYO71_RS27665, AYO71_RS27670, AYO71_RS14435